Organism: Robiginitalea biformata HTCC2501. Proteins placed by automatic annotation (unreviewed entries).

Member: lipid IVA 3-deoxy-D-manno-octulosonic acid transferase (EC 2.4.99.12). Genes: RB2501_03920 (A4CGF4)
  lipid IVA (E. coli) + CMP-3-deoxy-beta-D-manno-octulosonate = alpha-Kdo-(2->6)-lipid IVA (E. coli) + CMP + H(+) [RHEA:28066]

Pathway: LPS core biosynthesis (bacterial outer membrane biogenesis) in Robiginitalea biformata HTCC2501.
